One subsystem of EMBL GEMs Fluoribacter dumoffii NY 23, a genome-scale metabolic model of Fluoribacter dumoffii NY 23: 21 reactions and 35 genes.
The model file names no subsystems; reactions are grouped by the subsystem or pathway that their identifiers have in BiGG, VMH, KEGG or MetaCyc, so a group may be only a fragment of its pathway.

1. ATP synthase (four protons for one ATP) (periplasm), EC 3.6.3.14
   ADP [cytosol] + Phosphate [cytosol] + 4 H+ [periplasm] → ATP [cytosol] + 3 H+ [cytosol] + H2O [cytosol]
   Genes: KYQ_RS16820 [WP_010655285_1] and atpD [WP_010655286_1] and atpG [WP_010655287_1] and atpA [WP_010655288_1] and KYQ_RS16840 [WP_010655289_1] and KYQ_RS16845 [WP_010655290_1] and atpE [WP_010655291_1] and atpB [WP_029489082_1]

2. Calcium transport via ABC system, EC 3.6.3.8
   ATP [cytosol] + H2O [cytosol] + Calcium [extracellular space] → ADP [cytosol] + Calcium [cytosol] + H+ [cytosol] + Phosphate [cytosol]
   Genes: KYQ_RS10450 [WP_010652855_1]

3. Cytochrome oxidase bd (ubiquinol-8: 2 protons)
   2 H+ [cytosol] + 0.5 O2 [cytosol] + Ubiquinol-8 [cytosol] → H2O [cytosol] + Ubiquinone-8 [cytosol] + 2 H+ [extracellular space]
   Genes: KYQ_RS12065 [WP_010654520_1] and cydB [WP_010654521_1]

4. Cytochrome oxidase bd (ubiquinol-8: 2 protons) (periplasm)
   2 H+ [cytosol] + 0.5 O2 [cytosol] + Ubiquinol-8 [cytosol] → H2O [cytosol] + Ubiquinone-8 [cytosol] + 2 H+ [periplasm]
   Genes: (cydB [WP_010654255_1] and KYQ_RS10650 [WP_010654256_1]) or (KYQ_RS12065 [WP_010654520_1] and cydB [WP_010654521_1])

5. Glycerol-3-phosphate dehydrogenase (ubiquinone-8)
   Glycerol 3-phosphate + Ubiquinone-8 → Dihydroxyacetone phosphate + Ubiquinol-8  (cytosol)
   Genes: glpD [WP_010653855_1]

6. L-Lactate dehydrogenase (ubiquinone), EC 1.1.2.3
   L-Lactate + Ubiquinone-8 → Pyruvate + Ubiquinol-8  (cytosol)
   Genes: lldD [WP_010652589_1]

7. NADH dehydrogenase (ubiquinone-8 )
   H+ + NADH + Ubiquinone-8 → NAD+ + Ubiquinol-8  (cytosol)
   Genes: KYQ_RS11820 [WP_010654474_1]

8. NADH dehydrogenase (demethylmenaquinone-8 & 0 protons)
   2-Demethylmenaquinone 8 + H+ + NADH → 2-Demethylmenaquinol 8 + NAD+  (cytosol)
   Genes: KYQ_RS11820 [WP_010654474_1]

9. NADPH Quinone Reductase (Ubiquinone-8)
   H+ + NADPH + Ubiquinone-8 → NADP+ + Ubiquinol-8  (cytosol)
   Genes: KYQ_RS03240 [WP_010653992_1]

10. NAD transhydrogenase, EC 1.6.1.3
   NAD+ + NADPH → NADH + NADP+  (cytosol)
   Genes: KYQ_RS11360 [WP_010654388_1] and KYQ_RS11370 [WP_010654390_1]

11. QRr
   H+ + NADPH + Ubiquinone → NADP+ + Ubiquinol  (cytosol)
   Genes: KYQ_RS05795 [WP_019349747_1]

12. Succinate dehydrogenase (irreversible)
   Ubiquinone-8 + Succinate → Fumarate + Ubiquinol-8  (cytosol)
   Genes: sdhC [WP_010652492_1] and sdhD [WP_010652493_1] and sdhA [WP_010652494_1] and KYQ_RS14115 [WP_010652495_1]

13. NAD(P) transhydrogenase, EC 1.6.1.1
   NADH [cytosol] + NADP+ [cytosol] + 2 H+ [extracellular space] → 2 H+ [cytosol] + NAD+ [cytosol] + NADPH [cytosol]
   Genes: KYQ_RS11360 [WP_010654388_1] and KYQ_RS11370 [WP_010654390_1]

14. NAD(P) transhydrogenase (periplasm), EC 1.6.1.1
   NADH [cytosol] + NADP+ [cytosol] + 2 H+ [periplasm] → 2 H+ [cytosol] + NAD+ [cytosol] + NADPH [cytosol]
   Genes: KYQ_RS11360 [WP_010654388_1] and KYQ_RS11370 [WP_010654390_1]

15. Thioredoxin reductase (NADPH), EC 1.8.1.9
   H+ + NADPH + Oxidized thioredoxin → NADP+ + Reduced thioredoxin  (cytosol)
   Genes: trxB [WP_010653465_1] or KYQ_RS04005 [WP_010653856_1] or trxC [WP_019349958_1] or (trxA [WP_010652210_1] and trxB [WP_010653465_1]) or (trxB [WP_010653465_1] and KYQ_RS04005 [WP_010653856_1])

16. CYO1b
   0.5 O2 + 2 Ferrocytochrome c C42H53FeN8O6S2 → H2O + 2 Ferricytochrome c  (cytosol)
   Genes: coxB [WP_010652258_1] and ctaD [WP_010652259_1] and KYQ_RS00500 [WP_010652260_1] and KYQ_RS00505 [WP_010652261_1]

17. CYO1 KT
   2 H+ [cytosol] + Ubiquinol-8 [cytosol] + 2 Ferricytochrome c [cytosol] → Ubiquinone-8 [cytosol] + 2 H+ [periplasm] + 2 Ferrocytochrome c C42H53FeN8O6S2 [cytosol]
   Genes: petA [WP_010652449_1] and KYQ_RS14345 [WP_010652450_1] and KYQ_RS14340 [WP_010652451_1]

18. Cytochrome oxidase bd (menaquinol-8: 2 protons) (periplasm)
   2 H+ [cytosol] + Menaquinol 8 [cytosol] + 0.5 O2 [cytosol] → H2O [cytosol] + Menaquinone 8 [cytosol] + 2 H+ [periplasm]
   Genes: KYQ_RS12065 [WP_010654520_1] and cydB [WP_010654521_1]

19. L-Lactate dehydrogenase (menaquinone), EC 1.1.2.3
   L-Lactate + Menaquinone 8 → Menaquinol 8 + Pyruvate  (cytosol)
   Genes: lldD [WP_010652589_1]

20. NADH dehydrogenase (menaquinone-8 & 0 protons)
   H+ + Menaquinone 8 + NADH → Menaquinol 8 + NAD+  (cytosol)
   Genes: KYQ_RS11820 [WP_010654474_1] or wrbA [WP_010654495_1]

21. NADPH Quinone Reductase (Menaquinone-8)
   H+ + Menaquinone 8 + NADPH → Menaquinol 8 + NADP+  (cytosol)
   Genes: wrbA [WP_010654495_1]

Subsystem: Oxidative Phosphorylation